Path2Models BMID000000141923: Streptomycin biosynthesis
Organism: Wolbachia sp. subsp. Drosophila simulans (strain wRi)
3 reactions and 4 genes.
The model assigns no subsystems; reactions are grouped by the KEGG pathway of their KEGG reaction, so a group may be only a fragment of its pathway. Arrows are two-way because the pipeline did not curate directions.

- H2O + dTDP-4-dehydro-6-deoxy-alpha-D-glucose ⇌ dTDP-alpha-D-glucose in the intracellular. dTDPglucose 4,6-hydro-lyase (EC 4.2.1.46), encoded by WRi_005740 or WRi_010400.
- beta-D-glucose 6-phosphate(2-) ⇌ 1D-myo-inositol 3-phosphate(2-) in the intracellular. 1D-myo-inositol-3-phosphate lyase (isomerizing) (EC 5.5.1.4), no gene assigned.
- H2O + 1D-myo-inositol 3-phosphate(2-) ⇌ myo-inositol + phosphate in the intracellular. 1D-myo-Inositol 3-phosphate phosphohydrolase (EC 3.1.3.25), encoded by WRi_013070 or MetaCyc_GHAN_1237_MONOMER.